L-methionine biosynthesis via salvage pathway in Necator americanus

Class: Amino-acid biosynthesis. Proteins placed by automatic annotation (unreviewed entries).

Sub-pathway: S-methyl-5-thio-alpha-D-ribose 1-phosphate from S-methyl-5'-thioadenosine (phosphorylase route)
Step 1 of 1: S-methyl-5'-thioadenosine phosphorylase (EC 2.4.2.28). Genes: NECAME_12161 (W2T2J2)
  S-methyl-5'-thioadenosine + phosphate = 5-(methylsulfanyl)-alpha-D-ribose 1-phosphate + adenine [RHEA:11852]
